A KEGG organism pathway
Organism: Streptomyces seoulensis (Prokaryotes > Bacteria > Actinomycetota > Streptomyces)
Projected from a reference pathway through KEGG orthologs, so not all of it need apply to this organism.

[Reactions]
- 3-Phosphonopyruvate => Phosphonoacetaldehyde. 3-Phosphonopyruvate <=> Phosphonoacetaldehyde + CO2 (R04053, EC 4.1.1.82). Catalysed by phosphonopyruvate decarboxylase: aepY (D0Z67_12190).
- Demethylphosphinothricin => N-Acetyldemethylphosphinothricin. Demethylphosphinothricin + Acetyl-CoA <=> N-Acetyldemethylphosphinothricin + CoA (R08871, EC 2.3.1.183). Catalysed by phosphinothricin acetyltransferase: D0Z67_12115.
- L-Phosphinothricin => N-Acetylphosphinothricin. Acetyl-CoA + L-Phosphinothricin <=> CoA + N-Acetylphosphinothricin (R08938, EC 2.3.1.183). Catalysed by phosphinothricin acetyltransferase: D0Z67_12115.
- 2-Aminoethylphosphonate => Phosphonoacetaldehyde. 2-Aminoethylphosphonate + Pyruvate <=> Phosphonoacetaldehyde + L-Alanine (R04152, EC 2.6.1.37). Catalysed by 2-aminoethylphosphonate-pyruvate transaminase: D0Z67_12185.

This pathway is Phosphonate and phosphinate metabolism - Streptomyces seoulensis.
KEGG pathway sseo00440
Class: Metabolism > Metabolism of other amino acids
